Organism: Vaccinium macrocarpon
Source: MapMan bin assignment (PLAZA 5.0)

Exocyst complex (23):
vmacro18655 vmacro15159 vmacro22025 vmacro13231 vmacro15049 vmacro01038 vmacro03506 vmacro05635 vmacro03706 vmacro11080 vmacro18762 vmacro08849 vmacro10316 vmacro00386 vmacro11081 vmacro04486 vmacro02914 vmacro16311 vmacro22026 vmacro19202 vmacro03123 vmacro18508 vmacro08850

Exocytosis regulation (10):
vmacro15876, vmacro12268, vmacro01028, vmacro00237, vmacro04397, vmacro19164, vmacro17732, vmacro22272, vmacro09270, vmacro16749

Secretory (6):
vmacro01587, vmacro05990, vmacro08846, vmacro13120, vmacro19628, vmacro19778

MapMan bin: Vesicle trafficking > exocytic trafficking
Identifier: 22.5
Parent bin: Vesicle trafficking
Child terms with annotated genes: Vesicle trafficking > exocytic trafficking > Exocyst complex (23); Vesicle trafficking > exocytic trafficking > exocytosis regulation (10); Vesicle trafficking > exocytic trafficking > secretory vesicle trafficking (6)
